# Xanthomonas hortorum pv. pelargonii OSU493

Carbohydrate-active enzymes of this genome, by CAZy family (locus or protein name [GenBank protein]).
Taxonomy ID: 453602
Lineage: cellular organisms; Bacteria; Pseudomonadati; Pseudomonadota; Gammaproteobacteria; Lysobacterales; Lysobacteraceae; Xanthomonas; Xanthomonas hortorum
Glycoside Hydrolases (GH) in 89 proteins; GlycosylTransferases (GT) in 49 proteins; Polysaccharide Lyases (PL) in 8 proteins; Carbohydrate Esterases (CE) in 8 proteins; Carbohydrate-Binding Modules (CBM) in 12 proteins

GH1 (1): NDY25_07545 [UUF03809.1]
GH2 (5): NDY25_03645 [UUF03148.1]; NDY25_09910 [UUF04606.1]; NDY25_15005 [UUF01271.1]; NDY25_17530 [UUF01703.1]; NDY25_16225 [UUF01480.1]
GH3 (6): NDY25_08255 [UUF03934.1]; NDY25_03485 (NagZ) [UUF03120.1]; NDY25_09845 [UUF04211.1]; NDY25_02860 [UUF04509.1]; NDY25_20585 [UUF02239.1]; NDY25_04325 [UUF03260.1]
GH4 (1): NDY25_17490 [UUF01698.1]
GH5 (5): NDY25_10750 [UUF04615.1]; NDY25_20600 [UUF02242.1]; NDY25_10765 [UUF04369.1]; NDY25_10760 [UUF04616.1]; NDY25_10755 [UUF04368.1]
GH5+CBM63 (1): NDY25_14395 [UUF01162.1]
GH6 (1): NDY25_16975 [UUF01611.1]
GH9 (1): NDY25_18730 [UUF01906.1]
GH10 (2): NDY25_09920 [UUF04224.1]; NDY25_09905 [UUF04222.1]
GH12 (2): NDY25_15210 [UUF04673.1]; NDY25_15205 [UUF01306.1]
GH13 (4): NDY25_11615 (TreS) [UUF00678.1]; NDY25_15305 [UUF01320.1]; NDY25_11610 [UUF00677.1]; NDY25_13100 (TreY) [UUF00943.1]
GH15 (2): NDY25_16855 [UUF01593.1]; NDY25_09240 [UUF04106.1]
GH16 (1): NDY25_03790 [UUF03171.1]
GH18 (1): NDY25_17540 [UUF01705.1]
GH20 (1): NDY25_17535 [UUF01704.1]
GH23 (3): NDY25_19110 [UUF01975.1]; NDY25_01695 [UUF02801.1]; NDY25_15065 [UUF01281.1]
GH23+CBM50 (1): NDY25_04980 [UUF03367.1]
GH28 (2): NDY25_14765 [UUF01227.1]; NDY25_19390 [UUF02026.1]
GH29 (1): NDY25_17545 [UUF01706.1]
GH30 (1): NDY25_04385 [UUF03272.1]
GH31 (1): NDY25_20485 [UUF02222.1]
GH33 (1): NDY25_17395 [UUF01682.1]
GH35 (3): NDY25_17475 [UUF01695.1]; NDY25_17510 [UUF01702.1]; NDY25_20480 [UUF02221.1]
GH37 (1): NDY25_14420 (TreA) [UUF01167.1]
GH39 (1): NDY25_09095 [UUF04078.1]
GH43 (3): NDY25_14415 [UUF01166.1]; NDY25_18675 [UUF01896.1]; NDY25_09940 [UUF04228.1]
GH43+CBM91 (2): NDY25_09840 [UUF04210.1]; NDY25_11685 [UUF00690.1]
GH53 (2): NDY25_03640 [UUF03147.1]; NDY25_14120 [UUF01113.1]
GH67 (1): NDY25_09825 [UUF04207.1]
GH73 (1): NDY25_21545 (FlgJ) [UUF02404.1]
GH74 (1): NDY25_20470 [UUF02219.1]
GH77 (1): NDY25_13095 (MalQ) [UUF00942.1]
GH84 (1): NDY25_08545 [UUF03981.1]
GH89 (1): NDY25_15010 [UUF01272.1]
GH92 (4): NDY25_10455 [UUF04317.1]; NDY25_04370 [UUF03269.1]; NDY25_15405 [UUF01339.1]; NDY25_17480 [UUF01696.1]
GH94 (1): NDY25_09675 [UUF04601.1]
GH95 (1): NDY25_20490 [UUF02223.1]
GH97 (1): NDY25_16220 [UUF01479.1]
GH103 (2): NDY25_14770 (MltB) [UUF01228.1]; NDY25_10105 [UUF04252.1]
GH113 (1): NDY25_06500 [UUF03629.1]
GH121 (1): NDY25_18670 [UUF01895.1]
GH125 (1): NDY25_17485 [UUF01697.1]
GH144 (1): NDY25_19700 [UUF02081.1]
GH146 (1): NDY25_18690 [UUF01899.1]
GH186 (1): NDY25_10045 [UUF04245.1]
GHnc (5): NDY25_08190 [UUF03922.1]; NDY25_13590 [UUF04650.1]; NDY25_22250 [UUF04816.1]; NDY25_04710 (MltG) [UUF03324.1]; NDY25_14775 [UUF01229.1]
GT1 (2): NDY25_18500 [UUF01869.1]; NDY25_08510 [UUF03974.1]
GT2 (10): NDY25_06835 [UUF03685.1]; NDY25_08445 [UUF03964.1]; NDY25_20090 [UUF02152.1]; NDY25_07880 [UUF03866.1]; NDY25_06510 [UUF03631.1]; NDY25_14490 (MdoH) [UUF01177.1]; NDY25_09265 [UUF04110.1]; NDY25_17655 [UUF01724.1]; NDY25_06520 [UUF03632.1]; NDY25_07425 [UUF03790.1]
GT2+GT2 (1): NDY25_21425 [UUF02381.1]
GT2+GTnc (1): NDY25_17290 [UUF01665.1]
GT4 (8): NDY25_15415 [UUF01341.1]; NDY25_06895 [UUF03695.1]; NDY25_07535 [UUF03808.1]; NDY25_05110 [UUF04538.1]; NDY25_20125 [UUF02157.1]; NDY25_18435 [UUF01858.1]; NDY25_20120 [UUF02156.1]; NDY25_06875 [UUF03692.1]
GT5 (1): NDY25_13080 (GlgA) [UUF00939.1]
GT9 (1): NDY25_04940 [UUF03360.1]
GT19 (1): NDY25_03070 (LpxB) [UUF04511.1]
GT20 (1): NDY25_16850 (OtsA) [UUF01592.1]
GT25 (1): NDY25_11945 [UUF00740.1]
GT26 (1): NDY25_18460 [UUF01863.1]
GT28 (1): NDY25_06285 (MurG) [UUF04551.1]
GT30 (1): NDY25_15430 (WaaA) [UUF01344.1]
GT32 (1): NDY25_18755 [UUF01911.1]
GT41 (1): NDY25_05580 [UUF03464.1]
GT51 (4): NDY25_17650 (MtgA) [UUF01723.1]; NDY25_15830 [UUF01419.1]; NDY25_04610 (PbpC) [UUF04529.1]; NDY25_17295 (MrcB) [UUF01666.1]
GT70 (1): NDY25_18450 [UUF01861.1]
GT84+GH189+GH94 (1): NDY25_10845 [UUF04383.1]
GT94 (1): NDY25_18440 [UUF01859.1]
GT119 (2): NDY25_14745 (RodA) [UUF01225.1]; NDY25_06290 (FtsW) [UUF03593.1]
GT121 (2): NDY25_07885 [UUF03867.1]; NDY25_15420 [UUF01342.1]
GT138 (1): NDY25_10460 [UUF04318.1]
GT140 (1): NDY25_21435 (fragment) [UUF02383.1]
GTnc (3): NDY25_21965 [UUF02474.1]; NDY25_15145 [UUF01295.1]; NDY25_06550 [UUF03637.1]
PL1 (5): NDY25_06685 [UUF03660.1]; NDY25_19405 [UUF02028.1]; NDY25_17895 [UUF01764.1]; NDY25_06690 [UUF03661.1]; NDY25_14445 (fragment) [UUF01171.1]
PL3 (1): NDY25_13480 [UUF01000.1]
PL4 (1): NDY25_15215 [UUF01307.1]
PL10 (1): NDY25_11425 (PelA) [UUF00645.1]
CE4 (1): NDY25_12390 (PuuE) [UUF00819.1]
CE8 (1): NDY25_11420 [UUF00644.1]
CE9 (1): NDY25_15040 (NagA) [UUF01276.1]
CE11 (1): NDY25_06255 (LpxC) [UUF03587.1]
CE12 (2): NDY25_11650 [UUF00684.1]; NDY25_11710 [UUF00695.1]
CE20 (2): NDY25_20475 [UUF02220.1]; NDY25_09830 [UUF04208.1]
CBM48+GH13 (5): NDY25_16665 (GlgX) [UUF01557.1]; NDY25_13085 [UUF00940.1]; NDY25_11620 (GlgB) [UUF04630.1]; NDY25_13090 (TreZ) [UUF00941.1]; NDY25_13110 (GlgX) [UUF00945.1]
CBM50 (3): NDY25_07910 [UUF03872.1]; NDY25_08115 [UUF03909.1]; NDY25_20265 [UUF02185.1]